Organism: Achromobacter insuavis. Proteins placed by automatic annotation (unreviewed entries).

Sub-pathway: 2,5-dioxopentanoate from D-glucarate
Step 2 of 2: 5-dehydro-4-deoxyglucarate dehydratase (EC 4.2.1.41). Genes: LMG26845_04206 (A0A6J5AUY9)
  5-dehydro-4-deoxy-D-glucarate + H(+) = 2,5-dioxopentanoate + CO2 + H2O [RHEA:24608]

Pathway: D-glucarate degradation (carbohydrate acid metabolism) in Achromobacter insuavis.
